FoF1-type ATP synthase in Hathewaya histolytica NCTC503

Genome GCF_901482605.1 (Clostridia); 9 of 12 orthologous groups present.

- AtpA, FoF1-type ATP synthase, alpha subunit (COG0056; EC 7.1.2.2): FGL08_RS10845 (WP_138210804.1, 504 aa)
  ATP + H2O + 4 H(+)(in) = ADP + phosphate + 5 H(+)(out)
- AtpD, FoF1-type ATP synthase, beta subunit (COG0055; EC 7.1.2.2): FGL08_RS10835 (WP_138210802.1, 463 aa)
  ATP + H2O + 4 H(+)(in) = ADP + phosphate + 5 H(+)(out)
- AtpG, FoF1-type ATP synthase, gamma subunit (COG0224; EC 7.1.2.2): FGL08_RS10840 (WP_138210803.1, 281 aa)
  ATP + H2O + 4 H(+)(in) = ADP + phosphate + 5 H(+)(out)
- AtpH, FoF1-type ATP synthase, delta subunit (COG0712; EC 7.1.2.2): FGL08_RS10850 (WP_138210805.1, 177 aa)
  ATP + H2O + 4 H(+)(in) = ADP + phosphate + 5 H(+)(out)
- AtpC, FoF1-type ATP synthase, epsilon subunit (COG0355; EC 7.1.2.2): FGL08_RS10830 (WP_138210801.1, 133 aa)
  ATP + H2O + 4 H(+)(in) = ADP + phosphate + 5 H(+)(out)
- AtpB, FoF1-type ATP synthase, membrane subunit a (COG0356; EC 7.1.2.2): FGL08_RS10865 (WP_243117980.1, 225 aa)
  ATP + H2O + 4 H(+)(in) = ADP + phosphate + 5 H(+)(out)
- AtpF, FoF1-type ATP synthase, membrane subunit b or b' (COG0711; EC 7.1.2.2): FGL08_RS10855 (WP_138210806.1, 160 aa)
  ATP + H2O + 4 H(+)(in) = ADP + phosphate + 5 H(+)(out)
- AtpE, FoF1-type ATP synthase, membrane subunit c/Archaeal/vacuolar-type H+-ATPase, subunit K (COG0636; EC 7.1.2.2): FGL08_RS10860 (WP_138210807.1, 78 aa)
  ATP + H2O + 4 H(+)(in) = ADP + phosphate + 5 H(+)(out)
- AtpZ, FoF1-type ATP synthase AtpZ/Atp1/AtpQ subunit, putative Ca2+/Mg2+ transporter (COG5336; EC 7.1.2.2): FGL08_RS08955 (WP_138210461.1, 242 aa)
  ATP + H2O + 4 H(+)(in) = ADP + phosphate + 5 H(+)(out)
Not found in this genome: AtpI (COG3312), Atp1 (COG5756), AtpR (COG5757)
